Organism: Dioscorea dumetorum
Source: MapMan bin assignment (PLAZA 5.0)

Genes assigned to this bin (30):
DDU535G0011, DDU775G0130, DDU612G0018, DDU544G0064, DDU643G0080, DDU879G0093, DDU205G0057, DDU739G0538, DDU613G0308, DDU521G0356, DDU556G0183, DDU430G0153, DDU314G0017, DDU123G0045, DDU230G0013, DDU375G0003, DDU637G0011, DDU657G0020, DDU681G0209, DDU170G0016, DDU539G0043, DDU746G0004, DDU314G0452, DDU469G0160, DDU739G0476,
DDU098G0006, DDU681G0057, DDU273G0224, DDU278G0003, DDU256G0129

MapMan bin: RNA biosynthesis > transcriptional regulation > transcription factor (Trihelix)
Identifier: 15.5.20
Parent bin: RNA biosynthesis > transcriptional regulation
